SLC22A3
Organism: Homo sapiens
Evidence: text mining, prediction, high-throughput screens or automatic expansion of pathway diagrams; not curated as such by hand
Identifier: O75751
Protein name: Solute carrier family 22 member 3

Text-mined or predicted regulation:
1. POU5F1 (POU domain, class 5, transcription factor 1) represses transcription of SLC22A3 [GEREDB; PMID 17988657]
2. PPARA (Peroxisome proliferator-activated receptor alpha) induces transcription of SLC22A3 [GEREDB; PMID 18296741]
3. Transcription factors without a cited paper, each regulates transcription of SLC22A3: CEBPA [ARACNe-GTEx, PAZAR, DoRothEA confidence D]; CTCF, EGR1, ESR1, FOS, HNF4A, STAT1 [PAZAR, DoRothEA confidence D]